Pathway: Cysteine and methionine metabolism - Pseudomonas hamedanensis
KEGG pathway phv00270
Organism: Pseudomonas hamedanensis (Prokaryotes > Bacteria > other Gammaproteobacteria > Pseudomonas)
Genes are placed on KEGG's reference pathway by orthology. The organism may not use every step.
Class: Metabolism > Amino acid metabolism

Cysteine and methionine are sulfur-containing amino acids. Cysteine is synthesized from serine through different pathways in different organism groups. In bacteria and plants, cysteine is converted from serine (via acetylserine) by transfer of hydrogen sulfide. In animals, methionine-derived homocysteine is used as sulfur source and its condensation product with serine (cystathionine) is converted to cysteine. Cysteine is metabolized to pyruvate in multiple routes. Methionine is an essential amino acid, which animals cannot synthesize. In bacteria and plants, methionine is synthesized from aspartate. S-Adenosylmethionine (SAM), synthesized from methionine and ATP, is a methyl group donor in many important transfer reactions including DNA methylation for regulation of gene expression. SAM may also be used to regenerate methionine in the methionine salvage pathway.

## Methionine salvage pathway (module M00034, complete in this genome)
1) L-Methionine => S-Adenosyl-L-methionine. Orthophosphate + Diphosphate + S-Adenosyl-L-methionine <=> ATP + L-Methionine + H2O (R00177, EC 2.5.1.6). Catalysed by S-adenosylmethionine synthetase: metK (HU739_019885).
2) S-Adenosyl-L-methionine => S-Adenosylmethioninamine. S-Adenosyl-L-methionine + H+ <=> S-Adenosylmethioninamine + CO2 (R00178, EC 4.1.1.50). Catalysed by S-adenosylmethionine decarboxylase: speD (HU739_026290).
3) S-Adenosylmethioninamine => 5'-Methylthioadenosine. S-Adenosylmethioninamine + Putrescine <=> 5'-Methylthioadenosine + Spermidine (R01920, EC 2.5.1.16). Catalysed by spermidine synthase: speE (HU739_008935).
4) 5'-Methylthioadenosine => 5-Methylthio-D-ribose. Reaction R01401. No gene is listed for this step.
5) 5-Methylthio-D-ribose => S-Methyl-5-thio-D-ribose 1-phosphate. Reaction R04143. No gene is listed for this step.
  Alternative to steps 4-5: 5'-Methylthioadenosine => S-Methyl-5-thio-D-ribose 1-phosphate. 5'-Methylthioadenosine + Orthophosphate <=> Adenine + S-Methyl-5-thio-D-ribose 1-phosphate (R01402, EC 2.4.2.28). Catalysed by purine-nucleoside/S-methyl-5'-thioadenosine phosphorylase / adenosine deaminase: pgeF (HU739_024895).
6) S-Methyl-5-thio-D-ribose 1-phosphate <=> S-Methyl-5-thio-D-ribulose 1-phosphate (R04420, EC 5.3.1.23). Catalysed by methylthioribose-1-phosphate isomerase: mtnA (HU739_021000).
7) S-Methyl-5-thio-D-ribulose 1-phosphate => 2,3-Diketo-5-methylthiopentyl-1-phosphate. S-Methyl-5-thio-D-ribulose 1-phosphate <=> 2,3-Diketo-5-methylthiopentyl-1-phosphate + H2O (R07392, EC 4.2.1.109). Catalysed by methylthioribulose-1-phosphate dehydratase: HU739_008975.
8) 2,3-Diketo-5-methylthiopentyl-1-phosphate => 2-Hydroxy-3-keto-5-methylthiopentenyl-1-phosphate. Reaction R07393. No gene is listed for this step.
9) 2-Hydroxy-3-keto-5-methylthiopentenyl-1-phosphate => 1,2-Dihydroxy-5-(methylthio)pent-1-en-3-one. Reaction R07394. No gene is listed for this step.
  Alternative to steps 8-9: 2,3-Diketo-5-methylthiopentyl-1-phosphate => 1,2-Dihydroxy-5-(methylthio)pent-1-en-3-one. 2,3-Diketo-5-methylthiopentyl-1-phosphate + H2O <=> 1,2-Dihydroxy-5-(methylthio)pent-1-en-3-one + Orthophosphate (R07395, EC 3.1.3.77). Catalysed by enolase-phosphatase E1: mtnC (HU739_008965).
10) 1,2-Dihydroxy-5-(methylthio)pent-1-en-3-one => 4-Methylthio-2-oxobutanoic acid. 1,2-Dihydroxy-5-(methylthio)pent-1-en-3-one + Oxygen <=> 4-Methylthio-2-oxobutanoic acid + Formate (R07364, EC 1.13.11.54). Catalysed by 1,2-dihydroxy-3-keto-5-methylthiopentene dioxygenase: HU739_008970.
11) 4-Methylthio-2-oxobutanoic acid => L-Methionine. 4-Methylthio-2-oxobutanoic acid + L-Glutamate <=> L-Methionine + 2-Oxoglutarate (R07396, EC 2.6.1.57). Catalysed by aromatic-amino-acid transaminase: HU739_008205.

## Cysteine biosynthesis, serine => cysteine (module M00021, complete in this genome)
1) L-Serine <=> O-Acetyl-L-serine. L-Serine + Acetyl-CoA <=> O-Acetyl-L-serine + CoA (R00586, EC 2.3.1.30). Catalysed by serine O-acetyltransferase: HU739_016735, cysE (HU739_023745).
2) O-Acetyl-L-serine + Hydrogen sulfide => L-Cysteine. O-Acetyl-L-serine + Hydrogen sulfide <=> L-Cysteine + Acetate (R00897, EC 2.5.1.47). Catalysed by cysteine synthase: cysK (HU739_010525).

## Cysteine biosynthesis, homocysteine + serine => cysteine (module M00338, complete in this genome)
1) L-Serine + L-Homocysteine => L-Cystathionine. L-Serine + L-Homocysteine <=> L-Cystathionine + H2O (R01290, EC 4.2.1.22). Catalysed by cystathionine beta-synthase: HU739_005800, HU739_005855.
2) L-Cystathionine <=> L-Cysteine. L-Cystathionine + H2O <=> L-Cysteine + Ammonia + 2-Oxobutanoate (R01001, EC 4.4.1.1). Catalysed by cystathionine gamma-lyase: HU739_005805.

## Methionine biosynthesis, aspartate => homoserine => methionine (module M00017, partly present)
1) L-Aspartate => 4-Phospho-L-aspartate. ATP + L-Aspartate <=> ADP + 4-Phospho-L-aspartate (R00480, EC 2.7.2.4). Catalysed by aspartate kinase: HU739_022030.
2) 4-Phospho-L-aspartate => L-Aspartate 4-semialdehyde. L-Aspartate 4-semialdehyde + Orthophosphate + NADP+ <=> 4-Phospho-L-aspartate + NADPH + H+ (R02291, EC 1.2.1.11). Catalysed by aspartate-semialdehyde dehydrogenase: asd (HU739_008115).
3) L-Aspartate 4-semialdehyde <=> L-Homoserine. L-Homoserine + NAD+ <=> L-Aspartate 4-semialdehyde + NADH + H+ (R01773, EC 1.1.1.3). Catalysed by homoserine dehydrogenase: HU739_012370. Alternatively: L-Homoserine + NADP+ <=> L-Aspartate 4-semialdehyde + NADPH + H+ (R01775, EC 1.1.1.3). Catalysed by homoserine dehydrogenase: HU739_012370.
4) L-Homoserine <=> O-Succinyl-L-homoserine. Succinyl-CoA + L-Homoserine <=> CoA + O-Succinyl-L-homoserine (R01777, EC 2.3.1.46). Catalysed by homoserine O-acetyltransferase/O-succinyltransferase: HU739_019610.
5) O-Succinyl-L-homoserine => L-Cystathionine. Reaction R03260. No gene is listed for this step.
6) From the product of step 3: L-Homoserine => O-Phospho-L-homoserine. Reaction R01771. No gene is listed for this step.
7) O-Phospho-L-homoserine => L-Cystathionine. Reaction R13363. No gene is listed for this step.
8) L-Cystathionine => L-Homocysteine. L-Cystathionine + H2O <=> L-Homocysteine + Ammonia + Pyruvate (R01286, EC 4.4.1.13). Catalysed by cysteine-S-conjugate beta-lyase: HU739_004760.
9) L-Homocysteine => L-Methionine. 5-Methyltetrahydrofolate + L-Homocysteine <=> Tetrahydrofolate + L-Methionine (R00946, EC 2.1.1.13). Catalysed by 5-methyltetrahydrofolate--homocysteine methyltransferase: metH (HU739_003025).

## Further reactions
  S-Adenosyl-L-homocysteine => L-Homocysteine. S-Adenosyl-L-homocysteine + H2O <=> Adenosine + L-Homocysteine (R00192, EC 3.13.2.1). Catalysed by adenosylhomocysteinase: ahcY (HU739_019815).
  5'-Methylthioadenosine => 5'-S-Methyl-5'-thioinosine. 5'-Methylthioadenosine + H2O <=> 5'-S-Methyl-5'-thioinosine + Ammonia (R09660, EC 3.5.4.31). Catalysed by 5-methylthioadenosine/S-adenosylhomocysteine deaminase: HU739_021005.
  5'-S-Methyl-5'-thioinosine => S-Methyl-5-thio-D-ribose 1-phosphate. 5'-S-Methyl-5'-thioinosine + Orthophosphate <=> Hypoxanthine + S-Methyl-5-thio-D-ribose 1-phosphate (R09668, EC 2.4.2.44). Catalysed by 5'-methylthioinosine phosphorylase: HU739_000270.
  1,2-Dihydroxy-5-(methylthio)pent-1-en-3-one => 3-(Methylthio)propanoate. 1,2-Dihydroxy-5-(methylthio)pent-1-en-3-one + Oxygen <=> 3-(Methylthio)propanoate + Formate + CO (R07363, EC 1.13.11.53). Catalysed by 1,2-dihydroxy-3-keto-5-methylthiopentene dioxygenase: HU739_008970.
  S-Inosyl-L-homocysteine => S-Adenosyl-L-homocysteine. S-Adenosyl-L-homocysteine + H2O <=> S-Inosyl-L-homocysteine + Ammonia (R00193, EC 3.5.4.28). Catalysed by 5-methylthioadenosine/S-adenosylhomocysteine deaminase: HU739_021005.
  L-Homoserine => O-Acetyl-L-homoserine. Acetyl-CoA + L-Homoserine <=> CoA + O-Acetyl-L-homoserine (R01776, EC 2.3.1.31). Catalysed by homoserine O-acetyltransferase/O-succinyltransferase: HU739_019610.
  2-Oxobutanoate <=> (S)-2-Aminobutanoate. (S)-2-Aminobutanoate + 2-Oxoglutarate <=> 2-Oxobutanoate + L-Glutamate (R10991, EC 2.6.1.42). Catalysed by branched-chain amino acid aminotransferase: HU739_001965.
  (S)-2-Aminobutanoate => gamma-L-Glutamyl-L-2-aminobutyrate. ATP + L-Glutamate + (S)-2-Aminobutanoate <=> ADP + Orthophosphate + gamma-L-Glutamyl-L-2-aminobutyrate (R10993, EC 6.3.2.2). Catalysed by glutamate---cysteine ligase: gshA (HU739_016890).
  O-Succinyl-L-homoserine => L-Homocysteine. O-Succinyl-L-homoserine + Hydrogen sulfide <=> L-Homocysteine + Succinate (R01288, EC 2.5.1.-). Catalysed by O-succinylhomoserine sulfhydrylase: HU739_008065.
  L-Cysteine <=> Pyruvate. L-Cysteine + H2O <=> Hydrogen sulfide + Pyruvate + Ammonia (R00782, EC 4.4.1.1, 4.4.1.13, 4.4.1.28). Catalysed by cystathionine gamma-lyase: HU739_005805; cysteine-S-conjugate beta-lyase: HU739_004760; L-cysteine desulfidase: HU739_011310.
  3-Sulfino-L-alanine => 3-Sulfinylpyruvate. 3-Sulfino-L-alanine + 2-Oxoglutarate <=> 3-Sulfinylpyruvate + L-Glutamate (R02619, EC 2.6.1.1). Catalysed by aspartate aminotransferase: HU739_010115.
  Mercaptopyruvate => Pyruvate. Mercaptopyruvate + Thioredoxin <=> Hydrogen sulfide + Pyruvate + Thioredoxin disulfide (R03105, EC 2.8.1.2). Catalysed by thiosulfate/3-mercaptopyruvate sulfurtransferase: rhdA (HU739_015025), HU739_019515.
  L-Cysteine <=> Mercaptopyruvate. L-Cysteine + 2-Oxoglutarate <=> Mercaptopyruvate + Glutamate (R00896, EC 2.6.1.1). Catalysed by aspartate aminotransferase: HU739_010115.
  L-Cysteate <=> 3-Sulfopyruvate. L-Cysteate + 2-Oxoglutarate <=> 3-Sulfopyruvate + L-Glutamate (R02433, EC 2.6.1.1). Catalysed by aspartate aminotransferase: HU739_010115.
  L-Cysteine <=> D-Cysteine (R00903, EC 5.1.1.10). Catalysed by amino-acid racemase: HU739_005105.
  D-Cysteine => Pyruvate. D-Cysteine + H2O <=> Hydrogen sulfide + Ammonia + Pyruvate (R01874, EC 4.4.1.15). Catalysed by D-cysteine desulfhydrase: HU739_016740.
  L-Cystine => Thiocysteine. L-Cystine + H2O <=> Pyruvate + Ammonia + Thiocysteine (R02408, EC 4.4.1.1, 4.4.1.13). Catalysed by cystathionine gamma-lyase: HU739_005805; cysteine-S-conjugate beta-lyase: HU739_004760.
  L-Serine => Dehydroalanine. L-Serine <=> Dehydroalanine + H2O (R00590, EC 4.3.1.17). Catalysed by L-serine dehydratase: HU739_012895, HU739_020040, HU739_022635.
  O-Phospho-L-serine <=> 3-Phosphonooxypyruvate. O-Phospho-L-serine + 2-Oxoglutarate <=> 3-Phosphonooxypyruvate + L-Glutamate (R04173, EC 2.6.1.52). Catalysed by phosphoserine aminotransferase: serC (HU739_017770), serC (HU739_020990).
  3-Phosphonooxypyruvate <=> 3-Phospho-D-glycerate. 3-Phospho-D-glycerate + NAD+ <=> 3-Phosphonooxypyruvate + NADH + H+ (R01513, EC 1.1.1.95). Catalysed by D-3-phosphoglycerate dehydrogenase / 2-oxoglutarate reductase: serA (HU739_019305).
  O-Phospho-L-serine => L-Cysteine. O-Phospho-L-serine + Hydrogen sulfide <=> L-Cysteine + Orthophosphate (R07274, EC 2.5.1.47). Catalysed by cysteine synthase: cysK.
  O-Acetyl-L-serine => S-Sulfo-L-cysteine. O-Acetyl-L-serine + Thiosulfate <=> S-Sulfo-L-cysteine + Acetate (R03132, EC 2.5.1.144). Catalysed by S-sulfo-L-cysteine synthase (O-acetyl-L-serine-dependent): cysM (HU739_021730).
  L-Methionine S-oxide => L-Methionine. L-Methionine + Thioredoxin disulfide + H2O <=> L-Methionine S-oxide + Thioredoxin (R02025, EC 1.8.4.14). Catalysed by L-methionine (R)-S-oxide reductase: HU739_020535.

## Compounds on the reference map, across all species
S-Adenosyl-L-methionine; S-Adenosyl-L-homocysteine; Pyruvate; L-Alanine; L-Aspartate; Glutathione; Sulfate; L-Serine; L-Methionine; Sulfite; L-Cysteine; 2-Oxobutanoate; L-Homocysteine; 5'-Methylthioadenosine; 3-Phospho-D-glycerate; L-Homoserine; Hydrogen sulfide; Methanethiol; L-Aspartate 4-semialdehyde; L-Cystine; L-Cysteate; 3-Sulfino-L-alanine; D-Cysteine; Mercaptopyruvate; O-Acetyl-L-serine; O-Phospho-L-serine; O-Acetyl-L-homoserine; O-Phospho-L-homoserine; O-Succinyl-L-homoserine; S-Adenosylmethioninamine; 4-Methylthio-2-oxobutanoic acid; 1-Aminocyclopropane-1-carboxylate; L-Homocystine; Thiocysteine; Dehydroalanine; L-Cystathionine; (S)-2-Aminobutanoate; L-Methionine S-oxide; 4-Phospho-L-aspartate; 5-Methylthio-D-ribose; N-Formylmethionine; 3-Phosphonooxypyruvate; S-Inosyl-L-homocysteine; S-Ribosyl-L-homocysteine; S-Methyl-5-thio-D-ribose 1-phosphate; S-Methyl-5-thio-D-ribulose 1-phosphate; Nicotianamine; Aminoacyl-L-methionine; S-Glutathionyl-L-cysteine; 3-Sulfinylpyruvate; 3-Sulfopyruvate; 3-Mercaptolactate; S-Sulfo-L-cysteine; Ethylene; 3-(Methylthio)propanoate; Sulfur dioxide; 1-Deoxy-D-xylulose 5-phosphate; HSO3-; (S)-3-Sulfolactate; (2R)-3-Sulfolactate; 1,2-Dihydroxy-5-(methylthio)pent-1-en-3-one; 2,3-Diketo-5-methylthiopentyl-1-phosphate; 2-Hydroxy-3-keto-5-methylthiopentenyl-1-phosphate; N-Acyl-L-homoserine lactone; 5'-S-Methyl-5'-thioinosine; gamma-L-Glutamyl-L-2-aminobutyrate; Ophthalmate; S-Methyl-1-thio-D-xylulose 5-phosphate

## Modules complete in this genome
  Cysteine biosynthesis, serine => cysteine (M00021)
  Methionine salvage pathway (M00034)
  Cysteine biosynthesis, homocysteine + serine => cysteine (M00338)

## Related pathways
  Glycolysis / Gluconeogenesis; Alanine, aspartate and glutamate metabolism; Glycine, serine and threonine metabolism; Valine, leucine and isoleucine biosynthesis; Taurine and hypotaurine metabolism; Glutathione metabolism; Pyruvate metabolism; Propanoate metabolism; Pantothenate and CoA biosynthesis; Terpenoid backbone biosynthesis; Sulfur metabolism
